Pathway: Apelin signaling pathway - Caloenas nicobarica (Nicobar pigeon)
KEGG pathway cnic04371
Organism: Caloenas nicobarica (Nicobar pigeon) (Eukaryotes > Animals > Birds > other Neoaves)
The steps and any description are KEGG's general ones. This genome's genes are matched to them by orthology.
Only part of this genome's gene assignments is listed here.
Class: Environmental Information Processing > Signal transduction

Apelin is an endogenous peptide capable of binding the apelin receptor (APJ), which was originally described as an orphan G-protein-coupled receptor. Apelin and APJ are widely expressed in various tissues and organ systems. They are implicated in different key physiological processes such as angiogenesis, cardiovascular functions, cell proliferation and energy metabolism regulation. On the other hand, this ligand receptor couple is also involved in several pathologies including diabetes, obesity, cardiovascular disease and cancer.

## Interactions and regulation (reference wiring, genes placed by orthology)
  Key: -> activation, -| inhibition, => induced expression, =| repressed expression, --- binding, -+- dissociation, ..> indirect effect, -/- lost interaction, ... state change.
  JAG1 => CCND1
  APLN/APELA -> APLNR/135995397 [APLNR]
  APLN/APELA =| TGFBR1; 135995876 [SERPINE1]/135995877 [SERPINE1]/135995878 [SERPINE1]
  APLNR/135995397 [APLNR] --- GNAI2 group (GNAI2, GNAI3, GNB1, GNB5, GNG3, GNG4, GNG5, GNG7, GNG10, GNG12, GNG13, GNGT2, 135987648 [GNAI], 135985813 [GNG11]); GNB1 group (GNB1, GNB5, GNG3, GNG4, GNG5, GNG7, GNG10, GNG12, GNG13, GNGT2, 136001328 [GNAQ], 135985813 [GNG11]); GNA13 group (GNA13, GNB1, GNB5, GNG3, GNG4, GNG5, GNG7, GNG10, GNG12, GNG13, GNGT2, 135985813 [GNG11])
  APLNR/135995397 [APLNR] => PIK3C3/PIK3R4 (indirect effect)
  GNAI2 group -> PIK3CG/PIK3R5/PIK3R6; PRKCE
  GNAI2 group -| ADCY1 group (ADCY1, ADCY2, ADCY3, ADCY5, ADCY6, ADCY7, ADCY8, ADCY9)
  PRKCE -> HRAS group (HRAS, KRAS, NRAS, RRAS2, MRAS, 136002954 [RRAS]); SLC9A1; MYLK4 group (MYLK4, MYLK, MYLK3, MYLK2, 135998140 [MYLK])
  MYLK4 group -> MYL2/MYL3 (phosphorylation)
  HRAS group -> RAF1
  RAF1 -> MAP2K1/MAP2K2 (phosphorylation)
  MAP2K1/MAP2K2 -> MAPK1 (phosphorylation)
  MAPK1 -> RPS6KB2/RPS6KB1 (phosphorylation)
  MAPK1 -> SLC9A1
  RPS6KB2/RPS6KB1 -> RPS6
  ADCY1 group -> 3',5'-Cyclic AMP
  3',5'-Cyclic AMP -> PRKACB
  PRKACB -> LIPE (phosphorylation)
  PIK3CG/PIK3R5/PIK3R6 ..> AKT3/AKT1/AKT2 (phosphorylation)
  AKT3/AKT1/AKT2 -> NOS1/NOS2/NOS3; MAPK1; PDE3B (phosphorylation)
  AKT3/AKT1/AKT2 -> MTOR (indirect effect)
  NOS1/NOS2/NOS3 -> Nitric oxide
  MTOR -> RPS6KB2/RPS6KB1 (phosphorylation)
  MAPK1 -> RPS6KB2/RPS6KB1
  MAPK1 => JAG1
  PDE3B -| 3',5'-Cyclic AMP
  GNB1 group -> PRKAA2 group (PRKAA2, PRKAA1, PRKAB1, PRKAB2, PRKAG2, PRKAG3, PRKAG1); HRAS group; PLCB4 group (PLCB4, PLCB1, PLCB2, 136000261 [PLCB], 136000262 [PLCB])
  PLCB4 group -> D-myo-Inositol 1,4,5-trisphosphate; Diacylglycerol
  Diacylglycerol -> PRKCE
  D-myo-Inositol 1,4,5-trisphosphate -> ITPR1/ITPR2; RYR1/RYR2/RYR3
  RYR1/RYR2/RYR3 -> Calcium cation
  Calcium cation -> CALM2 group (CALM2, CALM1, CALML4, 135995068 [CALM])
  CALM2 group -> MYLK4 group; NOS1/NOS2/NOS3
  PRKAA2 group => PLIN1
  PRKAA2 group => PPARGC1A; KLF2 (indirect effect)
  PRKAA2 group =| SPHK1 (indirect effect)
  PPARGC1A => NRF1; TFAM
  KLF2 => NOS1/NOS2/NOS3
  SPHK1 -> Sphingosine 1-phosphate
  PIK3C3/PIK3R4 --- BECN1
  BECN1 -> MAP1LC3C group (MAP1LC3C, MAP1LC3B, MAP1LC3A, 136000983 [MAP1LC])
  GNA13 group -> CAMK4/135999170 [CAMK4] (indirect effect)
  CAMK4/135999170 [CAMK4] -| HDAC4/HDAC5 (phosphorylation)
  HDAC4/HDAC5 =| MEF2A group (MEF2A, MEF2B, MEF2C, MEF2D)
  MEF2A group => KLF2
  TGFBR1 -> SMAD2/SMAD3
  SMAD2/SMAD3 --- SMAD4/136000186 [SMAD4]
  135995876 [SERPINE1]/135995877 [SERPINE1]/135995878 [SERPINE1] -| PLAT
  PLAT -| Fibrin
  the complex of SMAD4/136000186 [SMAD4] + SMAD2/SMAD3 => SPHK1; ACTA2; CCN2/135997746 [CTGF]
  the complex of SMAD4/136000186 [SMAD4] + SMAD2/SMAD3 =| 135991838 [CDH1]
  AGTR1 -> 135995876 [SERPINE1]/135995877 [SERPINE1]/135995878 [SERPINE1]

## Genes
  MYLK4 (135985890): myosin-light-chain kinase [K00907; EC 2.7.11.18]
  MYLK (135990167): myosin-light-chain kinase [K00907; EC 2.7.11.18]
  MYLK3 (135992110): myosin-light-chain kinase [K00907; EC 2.7.11.18]
  MYLK2 (135995041): myosin-light-chain kinase [K00907; EC 2.7.11.18]
  135998140: myosin-light-chain kinase [K00907; EC 2.7.11.18]
  PIK3C3 (136001840): phosphatidylinositol 3-kinase [K00914; EC 2.7.1.137]
  PLAT (135998573): tissue plasminogen activator [K01343; EC 3.4.21.68]
  CALM2 (135986695): calmodulin [K02183]
  CALM1 (135989909): calmodulin [K02183]
  CALML4 (135992725): calmodulin [K02183]
  135995068: calmodulin [K02183]
  HRAS (135988832): GTPase HRas [K02833]
  RPS6 (136002601): small subunit ribosomal protein S6e [K02991]
  135995876: plasminogen activator inhibitor 1-like [K03982]
  135995877: LOW QUALITY PROTEIN: plasminogen activator inhibitor 1-like [K03982]
  135995878: plasminogen activator inhibitor 1-like [K03982]
  AGTR1 (135991468): angiotensin II receptor type 1 [K04166]
  APLNR (135989485): apelin receptor [K04174]
  135995397: apelin receptor [K04174]
  PRKACB (136001592): protein kinase A [K04345; EC 2.7.11.11]
  GNG12 (136002392): guanine nucleotide-binding protein G(I)/G(S)/G(O) subunit gamma-12 [K04347]
  RAF1 (135993157): RAF proto-oncogene serine/threonine-protein kinase [K04366; EC 2.7.11.1]
  MAP2K1 (135992383): mitogen-activated protein kinase kinase 1 [K04368; EC 2.7.12.2]
  MAP2K2 (135999010): mitogen-activated protein kinase kinase 2 [K04369; EC 2.7.12.2]
  MAPK1 (135995149): mitogen-activated protein kinase 1/3 [K04371; EC 2.7.11.24]
  MEF2C (136001681): MADS-box transcription enhancer factor 2C [K04454]
  AKT3 (135987259): RAC serine/threonine-protein kinase [K04456; EC 2.7.11.1]
  AKT1 (135989099): RAC serine/threonine-protein kinase [K04456; EC 2.7.11.1]
  AKT2 (136001055): RAC serine/threonine-protein kinase [K04456; EC 2.7.11.1]
  SMAD2 (136001756): mothers against decapentaplegic homolog 2 [K04500]
  136000186: mothers against decapentaplegic homolog 4 [K04501]
  SMAD4 (136001645): mothers against decapentaplegic homolog 4 [K04501]
  CCND1 (135988905): G1/S-specific cyclin-D1 [K04503]
  GNB1 (135997423): guanine nucleotide-binding protein G(I)/G(S)/G(T) subunit beta-1 [K04536]
  GNB5 (135992430): guanine nucleotide-binding protein subunit beta-5 [K04539]
  GNG3 (136000351): guanine nucleotide-binding protein G(I)/G(S)/G(O) subunit gamma-3 [K04540]
  GNG4 (135987255): guanine nucleotide-binding protein G(I)/G(S)/G(O) subunit gamma-4 [K04541]
  GNG5 (136002414): guanine nucleotide-binding protein G(I)/G(S)/G(O) subunit gamma-5 [K04542]
  GNG7 (135999067): guanine nucleotide-binding protein G(I)/G(S)/G(O) subunit gamma-7 [K04543]
  GNG10 (136001630): guanine nucleotide-binding protein G(I)/G(S)/G(O) subunit gamma-10 [K04545]
  135985813: guanine nucleotide-binding protein G(I)/G(S)/G(O) subunit gamma-11 [K04546]
  GNG13 (135994555): guanine nucleotide-binding protein G(I)/G(S)/G(O) subunit gamma-13 [K04547]
  GNGT2 (135998133): guanine nucleotide-binding protein G(I)/G(S)/G(O) subunit gamma-T2 [K04549]
  135987648: guanine nucleotide-binding protein G(i) subunit alpha [K04630]
  GNAI2 (135992949): guanine nucleotide-binding protein G(i) subunit alpha [K04630]
  GNAI3 (135996934): guanine nucleotide-binding protein G(i) subunit alpha [K04630]
  136001328: guanine nucleotide-binding protein G(q) subunit alpha [K04634]
  GNA13 (135996160): guanine nucleotide-binding protein subunit alpha-13 [K04639]
  TGFBR1 (135984904): TGF-beta receptor type-1 [K04674; EC 2.7.11.30]
  RPS6KB2 (135989153): ribosomal protein S6 kinase beta [K04688; EC 2.7.11.1]
  RPS6KB1 (135995832): ribosomal protein S6 kinase beta [K04688; EC 2.7.11.1]
  SPHK1 (135996083): sphingosine kinase [K04718; EC 2.7.1.91]
  ITPR1 (135993176): inositol 1,4,5-triphosphate receptor type 1 [K04958]
  ITPR2 (135984500): inositol 1,4,5-triphosphate receptor type 2 [K04959]
  RYR1 (136002792): ryanodine receptor 1 [K04961]
  RYR2 (135986944): ryanodine receptor 2 [K04962]
  RYR3 (135988816): ryanodine receptor 3 [K04963]
  APLN (135993612): apelin [K05225]
  135991838: cadherin 1, type 1, E-cadherin [K05689]
  SLC9A1 (135997779): solute carrier family 9 (sodium/hydrogen exchanger), member 1 [K05742]
  SLC8A1 (135986565): solute carrier family 8 (sodium/calcium exchanger) [K05849]
  SLC8A3 (135989922): solute carrier family 8 (sodium/calcium exchanger) [K05849]
  PLCB4 (135986526): phosphatidylinositol phospholipase C, beta [K05858; EC 3.1.4.11]
  PLCB1 (135986573): phosphatidylinositol phospholipase C, beta [K05858; EC 3.1.4.11]
  PLCB2 (135989333): phosphatidylinositol phospholipase C, beta [K05858; EC 3.1.4.11]
  136000261: phosphatidylinositol phospholipase C, beta [K05858; EC 3.1.4.11]
  136000262: phosphatidylinositol phospholipase C, beta [K05858; EC 3.1.4.11]
  135999170: calcium/calmodulin-dependent protein kinase IV [K05869; EC 2.7.11.17]
  CAMK4 (136002320): calcium/calmodulin-dependent protein kinase IV [K05869; EC 2.7.11.17]
  JAG1 (135987215): jagged-1 [K06052]
  SPP1 (135988432): secreted phosphoprotein 1 [K06250]
  CCN2 (135987404): connective tissue growth factor (insulin-like growth factor-binding protein 8) [K06827]
  135997746: connective tissue growth factor (insulin-like growth factor-binding protein 8) [K06827]
  LIPE (136002685): hormone-sensitive lipase [K07188; EC 3.1.1.79]
  PRKAA2 (136001401): 5'-AMP-activated protein kinase, catalytic alpha subunit [K07198; EC 2.7.11.31]
  PRKAA1 (136002017): 5'-AMP-activated protein kinase, catalytic alpha subunit [K07198; EC 2.7.11.31]
  PRKAB1 (135995239): 5'-AMP-activated protein kinase, regulatory beta subunit [K07199]
  PRKAB2 (135996798): 5'-AMP-activated protein kinase, regulatory beta subunit [K07199]
  PRKAG2 (135984728): 5'-AMP-activated protein kinase, regulatory gamma subunit [K07200]
  PRKAG3 (135990538): 5'-AMP-activated protein kinase, regulatory gamma subunit [K07200]
  PRKAG1 (136000465): 5'-AMP-activated protein kinase, regulatory gamma subunit [K07200]
  PPARGC1A (135988458): alpha peroxisome proliferator-activated receptor gamma coactivator 1-alpha [K07202]
  MTOR (135997326): serine/threonine-protein kinase mTOR [K07203; EC 2.7.11.1]
  KRAS (135999385): GTPase KRas [K07827]
  NRAS (135997059): GTPase NRas [K07828]
  136002954: Ras-related protein R-Ras [K07829]
  RRAS2 (135989057): Ras-related protein R-Ras2 [K07830]
  MRAS (135990105): Ras-related protein M-Ras [K07831]
  ADCY1 (135985386): adenylate cyclase 1 [K08041; EC 4.6.1.1]
  ADCY2 (135985496): adenylate cyclase 2 [K08042; EC 4.6.1.1]
  ADCY3 (135987118): adenylate cyclase 3 [K08043; EC 4.6.1.1]
  ADCY5 (135990183): adenylate cyclase 5 [K08045; EC 4.6.1.1]
  ADCY6 (136000482): adenylate cyclase 6 [K08046; EC 4.6.1.1]
  ADCY7 (135991880): adenylate cyclase 7 [K08047; EC 4.6.1.1]
  ADCY8 (135984927): adenylate cyclase 8 [K08048; EC 4.6.1.1]
  ADCY9 (135994598): adenylate cyclase 9 [K08049; EC 4.6.1.1]
  PIK3R4 (135985092): phosphoinositide-3-kinase, regulatory subunit 4 [K08333; EC 2.7.11.1]
  BECN1 (135997998): beclin [K08334]
  PLIN1 (135992699): perilipin-1 [K08768]
  MEF2A (135992362): MADS-box transcription enhancer factor 2A [K09260]
  MEF2B (135999162): MADS-box transcription enhancer factor 2B [K09261]
  MEF2D (135999953): myocyte-specific enhancer factor 2D isoform X1 [K09262]
  MYL2 (135995251): myosin regulatory light chain 2 [K10351]
  MAP1LC3C (135987395): microtubule-associated protein 1 light chain [K10435]
  MAP1LC3B (135992216): microtubule-associated protein 1 light chain [K10435]
  MAP1LC3A (135995017): microtubule-associated protein 1 light chain [K10435]
  136000983: microtubule-associated protein 1 light chain [K10435]
  HDAC4 (135990009): histone deacetylase 4/5 [K11406; EC 3.5.1.98]
  HDAC5 (135997970): histone deacetylase 4/5 [K11406; EC 3.5.1.98]
  TFAM (135990962): transcription factor A, mitochondrial [K11830]
  NRF1 (135987800): nuclear respiratory factor 1 [K11831]
  ACTA2 (135991179): actin, aortic smooth muscle [K12313]
  MYL3 (135985080): myosin light chain 3 [K12749]
  NOS1 (135995446): nitric-oxide synthase, brain [K13240; EC 1.14.13.39]
  NOS2 (135995542): nitric-oxide synthase, inducible [K13241; EC 1.14.13.39]
  NOS3 (135986195): nitric-oxide synthase, endothelial [K13242; EC 1.14.13.39]
  PDE3B (135989306): cGMP-inhibited 3',5'-cyclic phosphodiesterase B [K13296; EC 3.1.4.17]
  KLF2 (135999088): krueppel-like factor 2 [K17845]
  PRKCE (135986639): novel protein kinase C epsilon type [K18050; EC 2.7.11.13]
  PIK3CG (136001499): phosphatidylinositol-4,5-bisphosphate 3-kinase catalytic subunit gamma [K21289; EC 2.7.1.153]
  PIK3R5 (135996096): phosphoinositide-3-kinase regulatory subunit 5/6 [K21290]
  PIK3R6 (135996211): phosphoinositide-3-kinase regulatory subunit 5/6 [K21290]
  SMAD3 (135992378): mothers against decapentaplegic homolog 3 [K23605]
  APELA (135988389): apelin receptor early endogenous ligand [K25355]
